Organism: Glycine max
Source: MapMan bin assignment (MapMan store resource 533)

Subgroup 1 (11):
- LOC100790356 (heat shock 70 kDa protein-like)
- LOC100809773 (HSP70 family protein)
- LOC100789474 (heat shock cognate 70 kDa protein 2)
- LOC100804917 (heat shock cognate 70 kDa protein 2)
- LOC100787543 (heat shock cognate 70 kDa protein 2)
- LOC100816111 (heat shock 70)
- LOC100798307 (heat shock cognate 70 kDa protein 2)
- HSP70 (heat shock 70 kDa protein-like)
- LOC100812707 (heat shock cognate 70 kDa protein 2)
- LOC100777767 (heat shock cognate 70 kDa protein 2)
- LOC100789485 (heat shock cognate 70 kDa protein 2)

Subgroup 2 (25):
LOC100781592, LOC100783467, LOC100794182, LOC100818358, LOC100804763, LOC121173251, LOC100797487, LOC100818805, glyma.13g235500, LOC100796426, LOC100778677, LOC100812236, LOC100800590, LOC100778672, LOC100777607, LOC100778323, LOC100787075, LOC100780905, LOC100781572, LOC100793811, LOC100775897, PM37, glyma.u012100, glyma.15g171300, LOC100794650

Nucleotide exchange factor (2):
- LOC100803376 (hsp70 nucleotide exchange factor fes1)
- LOC100779530 (hsp70 nucleotide exchange factor fes1)

Nucleotide exchange factor (14):
glyma.08g215800, glyma.10g238900, LOC100779486, LOC100786421, LOC100789587, LOC100790513, LOC100792005, LOC100796062, LOC100799120, LOC100800041, LOC100800682, LOC100804846, LOC100818492, LOC100819022

MapMan bin: Protein homeostasis > protein quality control > cytosolic  Hsp70 chaperone system
Identifier: 19.1.5
Parent bin: Protein homeostasis > protein quality control
Child terms with annotated genes: Protein homeostasis > protein quality control > cytosolic  Hsp70 chaperone system > chaperone (Hsp70) (11); Protein homeostasis > protein quality control > cytosolic  Hsp70 chaperone system > co-chaperone (Hsp40) (25); Protein homeostasis > protein quality control > cytosolic  Hsp70 chaperone system > nucleotide exchange factor (FES1) (2); Protein homeostasis > protein quality control > cytosolic  Hsp70 chaperone system > nucleotide exchange factor (BAG) (14)
